# Carbohydrate metabolism > starch metabolism > biosynthesis > starch synthase activities > starch synthase (SS5)

Organism: Trifolium pratense
Source: MapMan bin assignment (PLAZA 5.0)

Genes assigned to this bin (1):
- TPR.G1045

Identifier: 3.2.2.4.5
Parent bin: Carbohydrate metabolism > starch metabolism > biosynthesis > starch synthase activities
